Protoporphyrin-IX biosynthesis in Methylobacterium gnaphalii

Class: Porphyrin-containing compound metabolism. Proteins placed by automatic annotation (unreviewed entries).

Sub-pathway: 5-aminolevulinate from glycine
Step 1 of 1: 5-aminolevulinate synthase (EC 2.3.1.37). Genes: hemA (MGN01_09470, A0A512JGX2), hemT (MGN01_42780, A0A512JRC2)
  succinyl-CoA + glycine + H(+) = 5-aminolevulinate + CO2 + CoA [RHEA:12921]

Sub-pathway: coproporphyrinogen-III from 5-aminolevulinate
Step 1 of 4: porphobilinogen synthase (EC 4.2.1.24). Genes: hemB (MGN01_27350, A0A512JLQ8)
  2 5-aminolevulinate = porphobilinogen + 2 H2O + H(+) [RHEA:24064]
Step 2 of 4: hydroxymethylbilane synthase (EC 2.5.1.61). Genes: hemC (MGN01_06760, A0A512JFV7)
  4 porphobilinogen + H2O = hydroxymethylbilane + 4 NH4(+) [RHEA:13185]
Step 4 of 4: uroporphyrinogen decarboxylase (EC 4.1.1.37). Genes: hemE (MGN01_15330, A0A512JIA1)
  uroporphyrinogen III + 4 H(+) = coproporphyrinogen III + 4 CO2 [RHEA:19865]

Sub-pathway: protoporphyrin-IX from protoporphyrinogen-IX
Step 1 of 1. Genes: MGN01_15320 (A0A512JIA6)
  protoporphyrinogen IX + 3 A = protoporphyrin IX + 3 AH2 [RHEA:62000]
